# Propanoate metabolism - Acinetobacter radioresistens
KEGG pathway arj00640
Organism: Acinetobacter radioresistens (Prokaryotes > Bacteria > other Gammaproteobacteria > Acinetobacter)
The steps and any description are KEGG's general ones. This genome's genes are matched to them by orthology.
Class: Metabolism > Carbohydrate metabolism

Methylcitrate cycle (module M00982, complete in this genome)
(1) Oxaloacetate + Propanoyl-CoA <=> 2-Methylcitrate. 2-Methylcitrate + CoA <=> Propanoyl-CoA + Oxaloacetate + H2O (R00931, EC 2.3.3.5). Catalysed by 2-methylcitrate synthase: DOM24_05645.
(2) 2-Methylcitrate => 2-Methyl-trans-aconitate. 2-Methylcitrate <=> 2-Methyl-trans-aconitate + H2O (R11263, EC 4.2.1.117). Catalysed by 2-methylcitrate dehydratase (2-methyl-trans-aconitate forming): acnD (DOM24_11490).
(3) 2-Methyl-trans-aconitate <=> (Z)-But-2-ene-1,2,3-tricarboxylate (R11264, EC 5.3.3.-). Catalysed by 2-methylaconitate isomerase: prpF (DOM24_03045).
(4) (Z)-But-2-ene-1,2,3-tricarboxylate <=> (2S,3R)-3-Hydroxybutane-1,2,3-tricarboxylate. (2S,3R)-3-Hydroxybutane-1,2,3-tricarboxylate <=> (Z)-But-2-ene-1,2,3-tricarboxylate + H2O (R04425, EC 4.2.1.99). Catalysed by aconitate hydratase 2 / 2-methylisocitrate dehydratase: DOM24_05150.
(5) (2S,3R)-3-Hydroxybutane-1,2,3-tricarboxylate <=> Succinate. (2S,3R)-3-Hydroxybutane-1,2,3-tricarboxylate <=> Pyruvate + Succinate (R00409, EC 4.1.3.30). Catalysed by methylisocitrate lyase: DOM24_05640.
(6) Succinate => Fumarate. Quinone + Succinate <=> Hydroquinone + Fumarate (R02164, EC 1.3.5.1). Catalysed by succinate dehydrogenase flavoprotein subunit: DOM24_03480; succinate dehydrogenase iron-sulfur subunit: sdhB (DOM24_03485); succinate dehydrogenase cytochrome b subunit: sdhC (DOM24_03470); succinate dehydrogenase membrane anchor subunit: sdhD (DOM24_03475).
(7) Fumarate => (S)-Malate. (S)-Malate <=> Fumarate + H2O (R01082, EC 4.2.1.2). Catalysed by fumarate hydratase, class I: DOM24_02025; fumarate hydratase, class II: fumC (DOM24_06375).
(8) (S)-Malate => Oxaloacetate. (S)-Malate + NAD+ <=> Oxaloacetate + NADH + H+ (R00342, EC 1.1.1.37). Catalysed by malate dehydrogenase: DOM24_12455.

Further reactions
* Propanoyl-CoA <=> Propenoyl-CoA. Electron-transferring flavoprotein + Propanoyl-CoA <=> Reduced electron-transferring flavoprotein + Propenoyl-CoA (R04432, EC 1.3.8.1). Catalysed by butyryl-CoA dehydrogenase: DOM24_06745.
* Propenoyl-CoA <=> 3-Hydroxypropionyl-CoA. 3-Hydroxypropionyl-CoA <=> Propenoyl-CoA + H2O (R03045, EC 4.2.1.17). Catalysed by enoyl-CoA hydratase: DOM24_06740, DOM24_14435; 3-hydroxyacyl-CoA dehydrogenase / enoyl-CoA hydratase / 3-hydroxybutyryl-CoA epimerase: DOM24_02800; 3-hydroxyacyl-CoA dehydrogenase / enoyl-CoA hydratase / 3-hydroxybutyryl-CoA epimerase / enoyl-CoA isomerase: DOM24_01095.
* 3-Oxopropanoate => Acetyl-CoA. 3-Oxopropanoate + CoA + NAD+ <=> Acetyl-CoA + CO2 + NADH + H+ (R00705, EC 1.2.1.18, 1.2.1.27). Catalysed by malonate-semialdehyde dehydrogenase (acetylating) / methylmalonate-semialdehyde dehydrogenase: mmsA (DOM24_06760).
* 3-Oxopropanoate => Acetyl-CoA. 3-Oxopropanoate + CoA + NADP+ <=> Acetyl-CoA + CO2 + NADPH + H+ (R00706, EC 1.2.1.18). Catalysed by malonate-semialdehyde dehydrogenase (acetylating) / methylmalonate-semialdehyde dehydrogenase: mmsA.
* Propanoyl-CoA <=> Propionyladenylate. Propionyladenylate + CoA <=> AMP + Propanoyl-CoA (R00926, EC 6.2.1.1). Catalysed by acetyl-CoA synthetase: DOM24_05090, DOM24_06750, acs (DOM24_13620).
* Propionyladenylate <=> Propanoate. ATP + Propanoate <=> Diphosphate + Propionyladenylate (R01354, EC 6.2.1.1). Catalysed by acetyl-CoA synthetase: DOM24_05090, DOM24_06750, acs.
* Propanoyl phosphate <=> Propanoyl-CoA. Propanoyl-CoA + Orthophosphate <=> Propanoyl phosphate + CoA (R00921, EC 2.3.1.8). Catalysed by phosphate acetyltransferase: DOM24_02035.
* Enzyme N6-(dihydrolipoyl)lysine => Enzyme N6-(lipoyl)lysine. Enzyme N6-(dihydrolipoyl)lysine + NAD+ <=> Enzyme N6-(lipoyl)lysine + NADH + H+ (R07618, EC 1.8.1.4). Catalysed by dihydrolipoyl dehydrogenase: lpdA (DOM24_05470), lpdA (DOM24_03500), DOM24_12390.
* Propanoate <=> Propanoyl phosphate. ATP + Propanoate <=> ADP + Propanoyl phosphate (R01353, EC 2.7.2.1). Catalysed by acetate kinase: DOM24_02040.
* beta-Alanine <=> 3-Oxopropanoate. beta-Alanine + 2-Oxoglutarate <=> 3-Oxopropanoate + L-Glutamate (R00908, EC 2.6.1.19). Catalysed by 4-aminobutyrate aminotransferase: gabT (DOM24_08750).
* Acetyl-CoA => Malonyl-CoA. ATP + Acetyl-CoA + HCO3- <=> ADP + Orthophosphate + Malonyl-CoA (R00742, EC 6.4.1.2). Catalysed by acetyl-CoA carboxylase, biotin carboxylase subunit: accC (DOM24_06030); acetyl-CoA carboxylase carboxyl transferase subunit alpha: DOM24_02600; acetyl-CoA carboxylase carboxyl transferase subunit beta: DOM24_12185; acetyl-CoA carboxylase biotin carboxyl carrier protein: accB (DOM24_06035).
* (S)-Methylmalonate semialdehyde => Propanoyl-CoA. (S)-Methylmalonate semialdehyde + CoA + NAD+ <=> Propanoyl-CoA + CO2 + NADH + H+ (R00935, EC 1.2.1.27). Catalysed by malonate-semialdehyde dehydrogenase (acetylating) / methylmalonate-semialdehyde dehydrogenase: mmsA.
* Succinate <=> Succinyl-CoA. ATP + Succinate + CoA <=> ADP + Orthophosphate + Succinyl-CoA (R00405, EC 6.2.1.5). Catalysed by succinyl-CoA synthetase alpha subunit: DOM24_03510; succinyl-CoA synthetase beta subunit: DOM24_03505.

Compounds on the reference map, across all species
Acetyl-CoA; Succinate; Thiamin diphosphate; Malonyl-CoA; Succinyl-CoA; beta-Alanine; Propanoyl-CoA; 2-Oxobutanoate; Glycerone phosphate; Propanoate; (S)-Lactate; 3-Oxopropanoate; (S)-Lactaldehyde; Propanal; Acrylic acid; Methylglyoxal; Propane-1,2-diol; (S)-Methylmalonyl-CoA; Propynoate; Lactoyl-CoA; Propenoyl-CoA; 3-Hydroxypropanoate; (R)-Methylmalonyl-CoA; Methylmalonate; 2-Methylcitrate; beta-Alanyl-CoA; Propanoyl phosphate; (Z)-But-2-ene-1,2,3-tricarboxylate; (2S,3R)-3-Hydroxybutane-1,2,3-tricarboxylate; Hydroxyacetone; 3-Hydroxypropionyl-CoA; Propane-1-ol; Propionyladenylate; 2-Hydroxybutanoic acid; 3-Oxopropionyl-CoA; (S)-Methylmalonate semialdehyde; Enzyme N6-(lipoyl)lysine; Enzyme N6-(dihydrolipoyl)lysine; 2-(alpha-Hydroxypropyl)thiamine diphosphate; Enzyme N6-(S-propyldihydrolipoyl)lysine; 2-Methyl-trans-aconitate

Modules complete in this genome
* Methylcitrate cycle (M00982)

Related pathways
* Glycolysis / Gluconeogenesis; Citrate cycle (TCA cycle); Glycine, serine and threonine metabolism; Cysteine and methionine metabolism; Valine, leucine and isoleucine degradation; beta-Alanine metabolism; Pyruvate metabolism; C5-Branched dibasic acid metabolism; Pantothenate and CoA biosynthesis
